AGORA2 Brevundimonas bacteroides DSM 4726: Vitamin B2 metabolism
Organism: Brevundimonas bacteroides DSM 4726
11 reactions and 8 genes.

reaction | equation | compartment | EC | gene rule | PMID
DB4PS: 3,4-Dihydroxy-2-butanone-4-phosphate synthase | D-ribulose 5-phosphate(2-) → 3,4-dihydroxy-2-butanone 4-phosphate + Formate + H+ | cytosol | 4.1.99.12 | g.240103.CDS.1587 and g.240103.CDS.1587 | -
RBFSa: riboflavin synthase | 4-(1-D-Ribitylamino)-5-aminouracil + 3,4-dihydroxy-2-butanone 4-phosphate → 6,7-Dimethyl-8-(1-D-ribityl)lumazine + 2 H2O + phosphate | cytosol | 2.5.1.9 | g.240103.CDS.1310 | -
RBFSb: riboflavin synthase | 2 6,7-Dimethyl-8-(1-D-ribityl)lumazine → 4-(1-D-Ribitylamino)-5-aminouracil + Riboflavin | cytosol | 2.5.1.9 | g.240103.CDS.1815 | -
RBFK: Riboflavin Kinase | ATP + Riboflavin → ADP + FMN + H+ | cytosol | 2.7.1.26 | g.240103.CDS.688 and g.240103.CDS.688 | -
FMNAT: FMN Adenylyltransferase | ATP + FMN + H+ → FAD + Diphosphate | cytosol | 2.7.7.2 | g.240103.CDS.688 and g.240103.CDS.688 | -
FERO: Ferroxidase | 4 Fe2+ + 4 H+ + O2 → 4 Fe3+ + 2 H2O | cytosol | 1.16.3.1 | g.240103.CDS.2036 | -
GTPCII: GTP cyclohydrolase II | GTP + 3 H2O → 2,5-Diamino-6-hydroxy-4-(5-phosphoribosylamino)-pyrimidine + Formate + 2 H+ + Diphosphate | cytosol | 3.5.4.25 | g.240103.CDS.1587 | -
DHPPDA: diaminohydroxyphosphoribosylaminopyrimidine deaminase | 2,5-Diamino-6-hydroxy-4-(5-phosphoribosylamino)-pyrimidine + H2O + H+ → 5-Amino-6-(5-phosphoribosylamino)uracil + Ammonium | cytosol | 3.5.4.26 | (g.240103.CDS.1066 or g.240103.CDS.502) and (g.240103.CDS.1066 or g.240103.CDS.502) | -
APRAUR: 5-amino-6-(5-phosphoribosylamino)uracil reductase | 5-Amino-6-(5-phosphoribosylamino)uracil + H+ + NADPH → 5-Amino-6-(5-phosphoribitylamino)uracil + NADP+ | cytosol | 1.1.1.193 | (g.240103.CDS.1066 or g.240103.CDS.502) or (g.240103.CDS.1066 or g.240103.CDS.502) | -
PMDPHT: pyrimidine phosphatase | 5-Amino-6-(5-phosphoribitylamino)uracil + H2O → 4-(1-D-Ribitylamino)-5-aminouracil + phosphate | cytosol | 3.1.3.- | - | -
GTPDPK: GTP diphosphokinase | ATP + GTP → AMP + Guanosine 3-diphosphate 5-triphosphate + H+ | cytosol | 2.7.6.5 | g.240103.CDS.1414 | -

Genes: g.240103.CDS.1066, g.240103.CDS.502, g.240103.CDS.1587, g.240103.CDS.2036, g.240103.CDS.688, g.240103.CDS.1414, g.240103.CDS.1310, g.240103.CDS.1815